UMP biosynthesis via salvage pathway in Streptococcus danieliae

Class: Pyrimidine metabolism. Proteins placed by automatic annotation (unreviewed entries).

Sub-pathway: UMP from uracil
Step 1 of 1: uracil phosphoribosyltransferase (EC 2.4.2.9). Genes: upp (HZY93_07070, A0A7Z0LEA2)
  UMP + diphosphate = 5-phospho-alpha-D-ribose 1-diphosphate + uracil [RHEA:13017]

Sub-pathway: UMP from uridine
Step 1 of 1: uridine/cytidine kinase (EC 2.7.1.48). Genes: udk (HZY93_04640, A0A7Z0LDF4)
  cytidine + ATP = CMP + ADP + H(+) [RHEA:24674]
  uridine + ATP = UMP + ADP + H(+) [RHEA:16825]
